SRR22360834_bin.10 (ParkinsonLab/Chicken_microbiome): L-leucine degradation I
Organism: Candidatus Heritagella intestinalis
3 reactions and 1 gene.

1. L-Leucine:2-oxoglutarate aminotransferase, EC 2.6.1.6, 2.6.1.42
   2-Oxoglutarate + L-Leucine <=> L-Glutamate + 4MOP  (cytosol)
   Genes: k141_7424_2662_3840

2. L-Valine:2-oxoglutarate aminotransferase, EC 2.6.1.6, 2.6.1.42
   2-Oxoglutarate + L-Valine <=> L-Glutamate + 3-Methyl-2-oxobutanoate  (cytosol)
   Genes: k141_7424_2662_3840

3. L-Isoleucine:2-oxoglutarate aminotransferase, EC 2.6.1.6, 2.6.1.42
   2-Oxoglutarate + L-Isoleucine <=> L-Glutamate + 3MOP  (cytosol)
   Genes: k141_7424_2662_3840